Carnobacterium sp. CS13

Carbohydrate-active enzymes of this genome, by CAZy family (locus or protein name [GenBank protein]).
Taxonomy ID: 2800128
Lineage: cellular organisms; Bacteria; Bacillati; Bacillota; Bacilli; Lactobacillales; Carnobacteriaceae; Carnobacterium; unclassified Carnobacterium
Glycoside Hydrolases (GH) in 44 proteins; GlycosylTransferases (GT) in 35 proteins; Polysaccharide Lyases (PL) in 1 proteins; Carbohydrate Esterases (CE) in 3 proteins; Carbohydrate-Binding Modules (CBM) in 8 proteins

GH1 (12): JHE06_10590 [QQP70030.1]; JHE06_11460 [QQP70174.1]; JHE06_01090 [QQP71367.1]; JHE06_07200 [QQP69410.1]; JHE06_10840 (LacG) [QQP70070.1]; JHE06_07810 [QQP71461.1]; JHE06_10845 [QQP70071.1]; JHE06_06895 [QQP69366.1]; JHE06_11435 [QQP70170.1]; JHE06_11250 [QQP71520.1]; JHE06_07255 [QQP69421.1]; JHE06_09805 [QQP69885.1]
GH2 (2): JHE06_07305 [QQP69430.1]; JHE06_11215 (EbgA) [QQP70136.1]
GH4 (3): JHE06_07750 [QQP69511.1]; JHE06_09215 [QQP69775.1]; JHE06_09820 [QQP69888.1]
GH13 (6): JHE06_09020 [QQP71479.1]; JHE06_07035 [QQP69379.1]; JHE06_00095 [QQP70302.1]; JHE06_12060 (TreC) [QQP70277.1]; JHE06_07040 [QQP69380.1]; JHE06_06990 [QQP69370.1]
GH20 (1): JHE06_07310 [QQP69431.1]
GH23 (1): JHE06_07830 [QQP69525.1]
GH32 (1): JHE06_10025 [QQP69925.1]
GH35 (1): JHE06_08695 [QQP69684.1]
GH36 (1): JHE06_07510 [QQP69469.1]
GH38 (1): JHE06_07250 [QQP69420.1]
GH63 (1): JHE06_11210 (YgjK) [QQP70135.1]
GH65 (3): JHE06_07000 [QQP69372.1]; JHE06_09570 [QQP69842.1]; JHE06_07735 [QQP69509.1]
GH73 (2): JHE06_08075 [QQP69571.1]; JHE06_08555 [QQP71469.1]
GH73+CBM50+CBM50 (1): JHE06_07795 (fragment) [QQP69520.1]
GH73+CBM50+CBM50+CBM50 (1): JHE06_05485 (fragment) [QQP71223.1]
GH84 (1): JHE06_10485 [QQP70009.1]
GH92 (1): JHE06_07285 [QQP71451.1]
GH125 (1): JHE06_07260 [QQP69422.1]
GHnc (1): JHE06_09410 [QQP69811.1]
GT2 (12): JHE06_07125 [QQP69396.1]; JHE06_08195 [QQP69593.1]; JHE06_07950 [QQP69547.1]; JHE06_07120 [QQP69395.1]; JHE06_08130 [QQP69581.1]; JHE06_09595 [QQP69846.1]; JHE06_08140 [QQP69583.1]; JHE06_08110 [QQP69577.1]; JHE06_08115 [QQP69578.1]; JHE06_07165 [QQP69403.1]; JHE06_01895 [QQP70599.1]; JHE06_08205 [QQP69595.1]
GT4 (7): JHE06_07980 [QQP69553.1]; JHE06_03875 [QQP70930.1]; JHE06_07185 [QQP69407.1]; JHE06_03870 [QQP70929.1]; JHE06_08065 [QQP69569.1]; JHE06_07155 [QQP69401.1]; JHE06_07995 [QQP69556.1]
GT5 (1): JHE06_09030 (GlgA) [QQP69744.1]
GT8 (4): JHE06_10065 [QQP69933.1]; JHE06_10060 [QQP69932.1]; JHE06_10345 [QQP69982.1]; JHE06_08435 (fragment) [QQP69638.1]
GT14 (1): JHE06_07145 [QQP69399.1]
GT26 (1): JHE06_08070 [QQP69570.1]
GT28 (2): JHE06_03150 [QQP70802.1]; JHE06_04010 (MurG) [QQP70950.1]
GT35 (1): JHE06_09025 [QQP69743.1]
GT51 (3): JHE06_03530 [QQP70868.1]; JHE06_05165 [QQP71163.1]; JHE06_03180 [QQP71392.1]
GT119 (3): JHE06_04535 [QQP71048.1]; JHE06_00340 [QQP71357.1]; JHE06_02330 [QQP70677.1]
PL12 (1): JHE06_10500 [QQP70012.1]
CE4+CBM50+CBM50+CBM50+CBM50 (1): JHE06_08455 [QQP69642.1]
CE9 (2): JHE06_08665 (NagA) [QQP71472.1]; JHE06_01905 (NagA) [QQP70601.1]
CBM34+GH13 (1): JHE06_07030 [QQP69378.1]
CBM48+GH13 (1): JHE06_09045 (GlgB) [QQP69747.1]
CBM50 (2): JHE06_05080 [QQP71147.1]; JHE06_12050 [QQP70275.1]
CBM50+GH73+CBM50+CBM50+CBM50+CBM50+CBM50+CBM50+CBM50+CBM50+CBM50 (1): JHE06_02890 [QQP70755.1]